# Monobactam biosynthesis - Bacillus spizizenii T30
KEGG pathway bit00261
Organism: Bacillus spizizenii T30 (Prokaryotes > Bacteria > Bacilli > Bacillus)
The steps and any description are KEGG's general ones. This genome's genes are matched to them by orthology.
Class: Metabolism > Biosynthesis of other secondary metabolites

Monobactams are beta-lactam antibiotics containing a monocyclic beta-lactam nucleus, which is structurally different from penicillin and cephalosporin core structures with another fused ring. This diagram shows biosynthesis of nocardicin A, a naturally occurring monobactam, via the pentapeptide formed by condensation of L-4-hydroxyphenylglycine (L-pHPG), L-arginine and L-serine. Other naturally occurring monobactams are also shown but the biosynthetic pathway is not yet fully characterized. Sulfazecin and other 3-aminomonobactamic acid derivatives are derived from serine or threonine, and tabtoxinine-beta-lactam is a phytotoxin. Aztreonam, a synthetic monobactam originally isolated as SQ 26,180 from Chromobacterium violaceum, is the first clinically used monobactam.

Reactions:
L-4-Hydroxyphenylglycine + L-Arginine + L-Serine => Nocardicin G. 5 ATP + 3 L-4-Hydroxyphenylglycine + L-Arginine + L-Serine + H2O <=> 5 AMP + 5 Diphosphate + Nocardicin G + L-4-Hydroxyphenylglycyl-L-arginine (R10880). Catalysed by MbtH protein: BIS30_05505.
L-Aspartate => 4-Phospho-L-aspartate. ATP + L-Aspartate <=> ADP + 4-Phospho-L-aspartate (R00480, EC 2.7.2.4). Catalysed by aspartate kinase: BIS30_03655, BIS30_12475, BIS30_19240.
Sulfate => Adenylyl sulfate. ATP + Sulfate <=> Diphosphate + Adenylyl sulfate (R00529, EC 2.7.7.4). Catalysed by sulfate adenylyltransferase: sat (BIS30_16170), sat (BIS30_18640).
Pyruvate + L-Aspartate 4-semialdehyde => (2S,4S)-4-Hydroxy-2,3,4,5-tetrahydrodipicolinate. L-Aspartate 4-semialdehyde + Pyruvate <=> (2S,4S)-4-Hydroxy-2,3,4,5-tetrahydrodipicolinate + H2O (R10147, EC 4.3.3.7). Catalysed by 4-hydroxy-tetrahydrodipicolinate synthase: BIS30_19245.
(2S,4S)-4-Hydroxy-2,3,4,5-tetrahydrodipicolinate => 2,3,4,5-Tetrahydrodipicolinate. 2,3,4,5-Tetrahydrodipicolinate + NAD+ + H2O <=> (2S,4S)-4-Hydroxy-2,3,4,5-tetrahydrodipicolinate + NADH + H+ (R04198, EC 1.17.1.8). Catalysed by 4-hydroxy-tetrahydrodipicolinate reductase: BIS30_00890.
(2S,4S)-4-Hydroxy-2,3,4,5-tetrahydrodipicolinate => 2,3,4,5-Tetrahydrodipicolinate. 2,3,4,5-Tetrahydrodipicolinate + NADP+ + H2O <=> (2S,4S)-4-Hydroxy-2,3,4,5-tetrahydrodipicolinate + NADPH + H+ (R04199, EC 1.17.1.8). Catalysed by 4-hydroxy-tetrahydrodipicolinate reductase: BIS30_00890.

Other genes on the map:
BIS30_19235: aspartate-semialdehyde dehydrogenase [K00133; EC 1.2.1.11]

Compounds on the reference map, across all species:
S-Adenosyl-L-methionine; Pyruvate; L-Aspartate; Sulfate; L-Arginine; L-Serine; L-Tyrosine; L-Threonine; Adenylyl sulfate; L-Aspartate 4-semialdehyde; Isonocardicin A; 3-(4-Hydroxyphenyl)pyruvate; Nocardicin E; Nocardicin A; 4-Phospho-L-aspartate; (S)-4-Hydroxymandelate; 4-Hydroxyphenylglyoxylate; 2,3,4,5-Tetrahydrodipicolinate; N-Acetyl-L-2-amino-6-oxopimelate; L-4-Hydroxyphenylglycine; SQ 26180; Nocardicin C; Isonocardicin C; Nocardicin G; (2S,4S)-4-Hydroxy-2,3,4,5-tetrahydrodipicolinate; C20911; C20912; C20913; C20914; C20915; C20916; Tabtoxin; Tabtoxinine-beta-lactam; Isotabtoxin; Tabtoxinine-delta-lactam; N1-Acetyl-tabtoxinine-beta-lactam; Sulfazecin; MM 42842; 3alpha-Hydroxy-3-aminoacylmonobactamic acid

Related pathways:
Alanine, aspartate and glutamate metabolism; Glycine, serine and threonine metabolism; Lysine biosynthesis; Phenylalanine, tyrosine and tryptophan biosynthesis
